MapMan bin: Protein biosynthesis > ribosome biogenesis > rRNA biosynthesis > post-transcriptional rRNA modification > pseudouridylation > H/ACA small nucleolar ribonucleoprotein (snoRNP) rRNA pseudouridylation complex > pseudouridine synthase component Nap57/CBF5
Species: Brachypodium distachyon
Database: MapMan bin assignment (PLAZA 5.0)
Identifier: 17.1.1.2.2.1.1
Parent bin: Protein biosynthesis > ribosome biogenesis > rRNA biosynthesis > post-transcriptional rRNA modification > pseudouridylation > H/ACA small nucleolar ribonucleoprotein (snoRNP) rRNA pseudouridylation complex

Genes assigned to this bin (2):
- LOC100838391 (H/ACA ribonucleoprotein complex subunit 4)
- LOC100832816 (H/ACA ribonucleoprotein complex subunit 4)
